Peptidoglycan biosynthesis in Crassaminicella thermophila

Class: Cell wall biogenesis. Proteins placed by automatic annotation (unreviewed entries).

Member: D-alanine--D-alanine ligase (EC 6.3.2.4). Genes: ddl (FQB35_13875, A0A5C0SFZ2)
  2 D-alanine + ATP = D-alanyl-D-alanine + ADP + phosphate + H(+) [RHEA:11224]
Member: UDP-N-acetylmuramate dehydrogenase (EC 1.3.1.98). Genes: murB (FQB35_03945, A0A5C0SBP1)
  UDP-N-acetyl-alpha-D-muramate + NADP(+) = UDP-N-acetyl-3-O-(1-carboxyvinyl)-alpha-D-glucosamine + NADPH + H(+) [RHEA:12248]
Member: glutamate racemase (EC 5.1.1.3). Genes: murI (FQB35_14975, A0A5C0SKJ7)
  L-glutamate = D-glutamate [RHEA:12813]
Member: UDP-N-acetylmuramoyl-L-alanine--D-glutamate ligase (EC 6.3.2.9). Genes: murD (FQB35_05965, A0A5C0SCL7)
  UDP-N-acetyl-alpha-D-muramoyl-L-alanine + D-glutamate + ATP = UDP-N-acetyl-alpha-D-muramoyl-L-alanyl-D-glutamate + ADP + phosphate + H(+) [RHEA:16429]
Member: UDP-N-acetylglucosamine 1-carboxyvinyltransferase (EC 2.5.1.7). Genes: murA (FQB35_05980, A0A5C0SF69), murA (FQB35_15115, A0A5C0SFZ8), murA (FQB35_13550, A0A5C0SGV8)
  phosphoenolpyruvate + UDP-N-acetyl-alpha-D-glucosamine = UDP-N-acetyl-3-O-(1-carboxyvinyl)-alpha-D-glucosamine + phosphate [RHEA:18681]
Member: UDP-N-acetylmuramate--L-alanine ligase (EC 6.3.2.8). Genes: murC (FQB35_01090, A0A5C0SAU2)
  UDP-N-acetyl-alpha-D-muramate + L-alanine + ATP = UDP-N-acetyl-alpha-D-muramoyl-L-alanine + ADP + phosphate + H(+) [RHEA:23372]
Member: UDP-N-acetylmuramoyl-L-alanyl-D-glutamate--2,6-diaminopimelate ligase (EC 6.3.2.13). Genes: murE (FQB35_05950, A0A5C0SFC5)
  UDP-N-acetyl-alpha-D-muramoyl-L-alanyl-D-glutamate + meso-2,6-diaminopimelate + ATP = UDP-N-acetyl-alpha-D-muramoyl-L-alanyl-gamma-D-glutamyl-meso-2,6-diaminopimelate + ADP + phosphate + H(+) [RHEA:23676]
Member: peptidoglycan glycosyltransferase (EC 2.4.99.28). Genes: FQB35_08710 (A0A5C0SDU7), rodA (FQB35_07870, A0A5C0SDW5)
  [GlcNAc-(1->4)-Mur2Ac(oyl-L-Ala-gamma-D-Glu-L-Lys-D-Ala-D-Ala)](n)-di-trans,octa-cis-undecaprenyl diphosphate + beta-D-GlcNAc-(1->4)-Mur2Ac(oyl-L-Ala-gamma-D-Glu-L-Lys-D-Ala-D-Ala)-di-trans,octa-cis-undecaprenyl diphosphate = [GlcNAc-(1->4)-Mur2Ac(oyl-L-Ala-gamma-D-Glu-L-Lys-D-Ala-D-Ala)](n+1)-di-trans,octa-cis-undecaprenyl diphosphate + di-trans,octa-cis-undecaprenyl diphosphate + H(+) [RHEA:23708]
Member: UDP-N-acetylmuramoyl-tripeptide--D-alanyl-D-alanine ligase (EC 6.3.2.10). Genes: murF (FQB35_05955, A0A5C0SG81)
  D-alanyl-D-alanine + UDP-N-acetyl-alpha-D-muramoyl-L-alanyl-gamma-D-glutamyl-meso-2,6-diaminopimelate + ATP = UDP-N-acetyl-alpha-D-muramoyl-L-alanyl-gamma-D-glutamyl-meso-2,6-diaminopimeloyl-D-alanyl-D-alanine + ADP + phosphate + H(+) [RHEA:28374]
Member: phospho-N-acetylmuramoyl-pentapeptide-transferase (EC 2.7.8.13). Genes: mraY (FQB35_05960, A0A5C0SCW2)
  UDP-N-acetyl-alpha-D-muramoyl-L-alanyl-gamma-D-glutamyl-meso-2,6-diaminopimeloyl-D-alanyl-D-alanine + di-trans,octa-cis-undecaprenyl phosphate = di-trans,octa-cis-undecaprenyl diphospho-N-acetyl-alpha-D-muramoyl-L-alanyl-D-glutamyl-meso-2,6-diaminopimeloyl-D-alanyl-D-alanine + UMP [RHEA:28386]
Member: undecaprenyldiphospho-muramoylpentapeptide beta-N-acetylglucosaminyltransferase (EC 2.4.1.227). Genes: murG (FQB35_05975, A0A5C0SBL3)
  di-trans,octa-cis-undecaprenyl diphospho-N-acetyl-alpha-D-muramoyl-L-alanyl-D-glutamyl-meso-2,6-diaminopimeloyl-D-alanyl-D-alanine + UDP-N-acetyl-alpha-D-glucosamine = di-trans,octa-cis-undecaprenyl diphospho-[N-acetyl-alpha-D-glucosaminyl-(1->4)]-N-acetyl-alpha-D-muramoyl-L-alanyl-D-glutamyl-meso-2,6-diaminopimeloyl-D-alanyl-D-alanine + UDP + H(+) [RHEA:31227]
Other members. Genes: murJ (FQB35_03140, A0A5C0SCJ1), FQB35_02200 (A0A5C0SDG0), FQB35_07335 (A0A5C0SDN0), FQB35_06480 (A0A5C0SE89), murJ (FQB35_12845, A0A5C0SES5), murJ (FQB35_13440, A0A5C0SGU8), FQB35_07310 (A0A5C0SHE9), FQB35_02160 (A0A5C0SIP1)
